Phospholipid metabolism in Rhodohalobacter barkolensis

Class: Lipid metabolism. Proteins placed by automatic annotation (unreviewed entries).

Member: acyl phosphate:glycerol-3-phosphate acyltransferase (EC 2.3.1.275). Genes: plsY (CWD77_13940, A0A2N0VEC3)
  an acyl phosphate + sn-glycerol 3-phosphate = a 1-acyl-sn-glycero-3-phosphate + phosphate [RHEA:34075]
Member: phosphate acyltransferase (EC 2.3.1.274). Genes: plsX (CWD77_04455, A0A2N0VKN6)
  a fatty acyl-[ACP] + phosphate = an acyl phosphate + holo-[ACP] [RHEA:42292]
